scopoletin biosynthesis

Organism: Dioscorea rotundata
Source: DrotundataCyc enzyme list, placed on PMN pathways by enzyme name (computationally predicted pathway/genome database)

Identifier: PWY-6792
Pathway class: Coumarins Biosynthesis
Linked pathways: (E)-caffeoyl-CoA -> phenylpropanoid biosynthesis
Evidence in the reference record: experimental
References: PMID 18547395

Summary (from the reference record of this pathway):
Scopoletin (7-hydroxy-6-methoxy coumarin) is a hydroxycoumarin. It is found in a number of plant species including Arabidopsis, cassava, sweet potato, sunflower, cotton and tobacco [PMID 19004461, 18547395]. Scopoletin is thought to be involved in plant defense responses. In tobacco, accumulation of scopoletin was shown to strongly correlate with tobacco mosaic virus-induced localized acquired resistance [PMID 12060240]. Scopoletin was indicated to have many pharmacological effects as well, such as antidepressant [PMID 20599906], anti-arthritic [PMID 21078410], anti-gastro-esophageal inflammatory [PMID 21163341], potential in ameliorate insulin resistance [PMID 20886413], and potential in treatment of hypertriglyceridemia [PMID 17786283]. In addition, it was also shown to have antitermite activity [PMID 20563628]. The biosynthesis pathway leading to scopoletin in plants is still largely unclear. Genetic and biochemical evidence in Arabidopsis supports that, in this plant, scopoletin is derived from feruloyl-CoA, not ferulate [PMID 18547395] as previously thought. A 2-oxoglutarate-dependent dioxygenase is responsible for the ortho-hydroxylation of feruloyl-CoA, an important branch point from lignin biosynthesis. Ortho-hydroxylation of the feruloyl-CoA aromatic ring is followed by trans-cis isomerization of the side chain, and subsequent lactonization to close the ring and yield scopoletin. The mechanism of the E-Z isomerization step in the biosynthesis of coumarins varies between genera or even species, for being either light-dependent photoisomerization or light-independent enzyme catalyzed isomerization [PMID 19004461]. It is not clear what mechanism is involved in the above depicted scopoletin biosynthesis pathway in Arabidopsis.

Reactions in order:
1. S-adenosyl-L-methionine + (E)-caffeoyl-CoA => H+ + feruloyl-CoA + S-adenosyl-L-homocysteine (EC 2.1.1.104; CAFFEOYL-COA-O-METHYLTRANSFERASE-RXN)
   enzyme: caffeoyl-CoA O-methyltransferase, encoded by DRNTG_09126, DRNTG_09127, DRNTG_18492, DRNTG_33194, DRNTG_12043, DRNTG_23607, DRNTG_23608, DRNTG_19347, DRNTG_16486, DRNTG_21401, DRNTG_04427, DRNTG_04428, DRNTG_07230, DRNTG_07232, DRNTG_07360, DRNTG_07478
2. feruloyl-CoA + 2-oxoglutarate + dioxygen => 6'-hydroxyferuloyl-CoA + succinate + CO2 (EC 1.14.11; RXN-12349)
   enzyme: 4-feruloyl 2-hydroxylase, encoded by DRNTG_11251, DRNTG_11301, DRNTG_19441, DRNTG_00902, DRNTG_00905, DRNTG_02415, DRNTG_03799, DRNTG_06430
3. 6'-hydroxyferuloyl-CoA => scopoletin + coenzyme A (RXN-12350; spontaneous)

Genes (24): DRNTG_09126, DRNTG_09127, DRNTG_18492, DRNTG_33194, DRNTG_12043, DRNTG_23607, DRNTG_23608, DRNTG_19347, DRNTG_16486, DRNTG_21401, DRNTG_04427, DRNTG_04428, DRNTG_07230, DRNTG_07232, DRNTG_07360, DRNTG_07478, DRNTG_11251, DRNTG_11301, DRNTG_19441, DRNTG_00902, DRNTG_00905, DRNTG_02415, DRNTG_03799, DRNTG_06430
